1,4-dihydroxy-2-naphthoate biosynthesis in Nocardioides luti

Class: Quinol/quinone metabolism. Proteins placed by automatic annotation (unreviewed entries).

Sub-pathway: 1,4-dihydroxy-2-naphthoate from chorismate
Step 2 of 7: 2-succinyl-5-enolpyruvyl-6-hydroxy-3-cyclohexene-1-carboxylic-acid synthase (EC 2.2.1.9). Genes: menD (H5V45_08580, A0A7X0VA49)
  isochorismate + 2-oxoglutarate + H(+) = 5-enolpyruvoyl-6-hydroxy-2-succinyl-cyclohex-3-ene-1-carboxylate + CO2 [RHEA:25593]
Step 4 of 7: o-succinylbenzoate synthase (EC 4.2.1.113). Genes: menC (H5V45_08585, A0A7X0VAI2)
  (1R,6R)-6-hydroxy-2-succinyl-cyclohexa-2,4-diene-1-carboxylate = 2-succinylbenzoate + H2O [RHEA:10196]
Step 6 of 7: 1,4-dihydroxy-2-naphthoyl-CoA synthase (EC 4.1.3.36). Genes: menB (H5V45_10480, A0A7X0VAM3)
  2-succinylbenzoyl-CoA + H(+) = 1,4-dihydroxy-2-naphthoyl-CoA + H2O [RHEA:26562]
